1968889.3 (emmamglass/ProbioticsAndWomensHealth): Vitamin B6 metabolism
Organism: Streptococcus downii
7 reactions and 4 genes.
The model file names no subsystems; reactions are grouped by the subsystem or pathway that their identifiers have in BiGG, VMH, KEGG or MetaCyc, so a group may be only a fragment of its pathway.
The model names genes by KEGG entries, such as stv:V470_00780. These are probably homologs, not this organism's own genes.

1. O-Phospho-4-hydroxy-L-threonine phospho-lyase (adding water), EC 4.2.3.1
   4-(Phosphonooxy)-threonine + H2O → 4-Hydroxy-L-threonine + Phosphate  (cytosol)
   Genes: stv:V470_00780

2. 2.7.1.35 (Plastidal), EC 2.7.1.-
   Pyridoxol + ATP ⇌ Pyridoxine phosphate + ADP + H+  (cytosol)
   Genes: strn:SNAG_1415

3. 2.7.1.35 (Plastidal)
   PM + ATP ⇌ Pyridoxamine phosphate + ADP + H+  (cytosol)
   Genes: strn:SNAG_1415

4. PYRIDOXINE-4-DEHYDROGENASE-RXN, EC 1.1.1.65
   NADP + Pyridoxol ⇌ NADPH + H+ + Pyridoxal  (cytosol)
   Genes: gma:AciX8_4547

5. Rxnbwi-11.D, EC 2.7.1.35
   Pyridoxal + ATP ⇌ Pyridoxal phosphate + ADP + H+  (cytosol)
   Genes: strn:SNAG_1415

6. NAD-dependent threonine 4-phosphate dehydrogenase, EC 1.1.1.262
   NAD + 4-(Phosphonooxy)-threonine ⇌ 2-Amino-3-oxo-4-phosphonooxybutyrate + NADH + H+  (cytosol)
   Genes: rhj:HZY79_12550

7. rxn05116
   H+ + 2-Amino-3-oxo-4-phosphonooxybutyrate → 3-Amino-2-oxopropyl phosphate + CO2  (cytosol)
   Genes: rhj:HZY79_12550